Pathway: RNA degradation - Iamia sp. SCSIO 61187
KEGG pathway iam03018
Organism: Iamia sp. SCSIO 61187 (Prokaryotes > Bacteria > Actinomycetota > Iamia)
Derived from the reference map by orthology, which does not show that the pathway is active here.
Class: Genetic Information Processing > Folding, sorting and degradation

The correct processing, quality control and turnover of cellular RNA molecules are critical to many aspects in the expression of genetic information. In eukaryotes, two major pathways of mRNA decay exist and both pathways are initiated by poly(A) shortening of the mRNA. In the 5' to 3' pathway, this is followed by decapping which then permits the 5' to 3' exonucleolytic degradation of transcripts. In the 3' to 5' pathway, the exosome, a large multisubunit complex, plays a key role. The exosome exists in archaeal cells, too. In bacteria, endoribonuclease E, a key enzyme involved in RNA decay and processing, organizes a protein complex called degradosome. RNase E or R interacts with the phosphate-dependent exoribonuclease polynucleotide phosphorylase, DEAD-box helicases, and additional factors in the RNA-degrading complex.

[Genes]
- HC251_08775: Rne/Rng family ribonuclease [K08300; EC 3.1.26.12]
- eno (HC251_06485): phosphopyruvate hydratase [K01689; EC 4.2.1.11]
- HC251_13265: polyribonucleotide nucleotidyltransferase [K00962; EC 2.7.7.8]
- HC251_00905: DEAD/DEAH box helicase [K05592; EC 5.6.2.7]
- HC251_22840: RecQ family ATP-dependent DNA helicase [K03654; EC 5.6.2.4]
- HC251_20680: transcription termination factor Rho [K03628]
- HC251_13165: ribonuclease J [K12574; EC 3.1.-.-]
- dnaK (HC251_01280): molecular chaperone DnaK [K04043]
- HC251_02020: Hsp70 family protein [K04043]
- groL (HC251_03865): chaperonin GroEL [K04077; EC 5.6.1.7]
- groL (HC251_21515): chaperonin GroEL [K04077; EC 5.6.1.7]
- HC251_02150: RNA degradosome polyphosphate kinase [K00937; EC 2.7.4.1]
- ppk2 (HC251_17825): polyphosphate kinase 2 [K22468; EC 2.7.4.34]
